Glycolysis in Saccharomonospora paurometabolica YIM 90007
Subsystem of EMBL GEMs Saccharomonospora paurometabolica YIM 90007, a genome-scale metabolic model of Saccharomonospora paurometabolica YIM 90007. It holds 3 reactions and 2 genes.
The model file names no subsystems; reactions are grouped by the subsystem or pathway that their identifiers have in BiGG, VMH, KEGG or MetaCyc, so a group may be only a fragment of its pathway.

- ATP + 2 H+ + 2-Dehydro-D-gluconate -> ADP + 6-Phospho-2-dehydro-D-gluconate in the cytosol. Dehydrogluconokinase (EC 2.7.1.13), encoded by WP_007026071.1.
- NADPH + 6-Phospho-2-dehydro-D-gluconate <-> 6-Phospho-D-gluconate + 2 H+ + NADP+ in the cytosol. Phosphogluconate 2 dehydrogenase (EC 1.1.1.43), encoded by WP_007026358.1.
- FAD [cytosol] + D-Gluconate [periplasm] <-> FADH2 [cytosol] + 2-Dehydro-D-gluconate [periplasm]. GADktpp (EC 1.1.99.3), no gene assigned.